Isopentenyl diphosphate biosynthesis via mevalonate pathway in Dactylellina haptotyla CBS 200.50

Class: Isoprenoid biosynthesis. Proteins placed by automatic annotation (unreviewed entries).

Sub-pathway: isopentenyl diphosphate from (R)-mevalonate
Step 1 of 3: mevalonate kinase (EC 2.7.1.36). Genes: H072_9296 (S8BD03)
  (R)-mevalonate + ATP = (R)-5-phosphomevalonate + ADP + H(+) [RHEA:17065]
Step 2 of 3: phosphomevalonate kinase (EC 2.7.4.2). Genes: H072_10464 (S8BAF7)
  (R)-5-phosphomevalonate + ATP = (R)-5-diphosphomevalonate + ADP [RHEA:16341]
Step 3 of 3: diphosphomevalonate decarboxylase (EC 4.1.1.33). Genes: H072_9212 (S8A7Q7)
  (R)-5-diphosphomevalonate + ATP = isopentenyl diphosphate + ADP + CO2 + phosphate [RHEA:23732]
